# Chromatin organisation > post-translational histone modification > histone arginine methylation > TDRD3-TOP3B methyl-arginine reader complex > reader component TDRD3

Organism: Saccharum spontaneum
Source: MapMan bin assignment (PLAZA 5.0)

Genes assigned to this bin (3):
- Sspon.03G0036470-1B
- Sspon.03G0036470-1P
- Sspon.03G0036470-2D

Identifier: 12.3.4.3.1
Parent bin: Chromatin organisation > post-translational histone modification > histone arginine methylation > TDRD3-TOP3B methyl-arginine reader complex
